# RNA biosynthesis > RNA polymerase II-dependent transcription > transcription elongation > SPT4-SPT5 transcription elongation complex > component SPT5

Organism: Triticum dicoccoides
Source: MapMan bin assignment (PLAZA 5.0)

Genes assigned to this bin (4):
LOC119318028, LOC119324757, TRIDC7AG020890, LOC119340587

Identifier: 15.3.5.3.2
Parent bin: RNA biosynthesis > RNA polymerase II-dependent transcription > transcription elongation > SPT4-SPT5 transcription elongation complex
